Xylene degradation - Clostridium cf. saccharolyticum K10
KEGG pathway cso00622
Organism: Clostridium cf. saccharolyticum K10 (Prokaryotes > Bacteria > Clostridia > Lacrimispora)
The steps and any description are KEGG's general ones. This genome's genes are matched to them by orthology.
Class: Metabolism > Xenobiotics biodegradation and metabolism

## Reactions
- 4-Hydroxy-2-oxopentanoate => Pyruvate + Acetaldehyde. Acetaldehyde + Pyruvate <=> 4-Hydroxy-2-oxopentanoate (R00750, EC 4.1.3.39). Catalysed by 4-hydroxy 2-oxovalerate aldolase: CLS_02690.
- 2-Hydroxy-5-methyl-cis,cis-muconate <=> 2-Oxo-5-methyl-cis-muconate (R05389, EC 5.3.2.6). Catalysed by 4-oxalocrotonate tautomerase: CLS_17740.
